MapMan bin: Protein biosynthesis > ribosome biogenesis > rRNA maturation > rRNA methylation > NSUN-group-II rRNA methyltransferase
Species: Solanum tuberosum
Database: MapMan bin assignment (Mercator4 v7, UniTato)
Identifier: 17.1.1.10.21
Parent bin: Protein biosynthesis > ribosome biogenesis > rRNA maturation > rRNA methylation

Genes assigned to this bin (1):
- Soltu.DM.03G003590
